One subsystem of EMBL GEMs Nioella nitratireducens SSW136, a genome-scale metabolic model of Nioella nitratireducens SSW136: 12 reactions and 17 genes.
The model file names no subsystems; reactions are grouped by the subsystem or pathway that their identifiers have in BiGG, VMH, KEGG or MetaCyc, so a group may be only a fragment of its pathway.

1. Alanyl aminopeptidase (cys-gly), EC 3.4.13.18
   Cys-Gly + H2O => L-Cysteine + Glycine  (cytosol)
   Genes: WP_071673413.1 or WP_071674194.1 or WP_071674963.1

2. Cysteine synthase  Thiosulfate, EC 2.5.1.47, 2.5.1.49, 4.2.99.8
   O-Acetyl-L-serine + Reduced thioredoxin + Thiosulfate <=> Acetate + L-Cysteine + H+ + Sulfite + Oxidized thioredoxin  (cytosol)
   Genes: WP_071674879.1

3. Cysteine Desulfhydrase, EC 4.4.1.8
   L-Cysteine + H2O => Hydrogen sulfide + Ammonium + Pyruvate  (cytosol)
   Genes: WP_071674156.1 or WP_071675245.1

4. Cysteine synthase, EC 2.5.1.65
   O-Acetyl-L-serine + Hydrogen sulfide => Acetate + L-Cysteine + H+  (cytosol)
   Genes: WP_071673406.1 or WP_071674879.1 or WP_071675412.1

5. Cysteine synthase, EC 2.5.1.47, 2.5.1.65
   O-Acetyl-L-serine + Hydrogen sulfide => Acetate + L-Cysteine  (cytosol)
   Genes: WP_071674879.1

6. Sulfate adenyltransferase, EC 2.7.7.4
   ATP + GTP + H2O + Sulfate => Adenosine 5'-phosphosulfate + GDP + Phosphate + Diphosphate  (cytosol)
   Genes: WP_071676131.1

7. Adenylyl-sulfate kinase, EC 2.7.1.25
   Adenosine 5'-phosphosulfate + ATP => ADP + H+ + 3'-Phosphoadenylyl sulfate  (cytosol)
   Genes: WP_071675453.1

8. Phosphoadenylyl-sulfate reductase (thioredoxin), EC 1.8.4.8
   3'-Phosphoadenylyl sulfate + Reduced thioredoxin => 2 H+ + Adenosine 3',5'-bisphosphate + Sulfite + Oxidized thioredoxin  (cytosol)
   Genes: WP_071673800.1 or WP_071675956.1 or WP_084667962.1

9. 3',5'-bisphosphate nucleotidase, EC 3.1.3.7
   H2O + Adenosine 3',5'-bisphosphate => AMP + Phosphate  (cytosol)
   Genes: WP_071673682.1 or WP_071674388.1

10. Phosphoadenylyl-sulfate reductase (glutaredoxin), EC 1.8.4.8
   Glutaredoxin (reduced) + 3'-Phosphoadenylyl sulfate => Glutaredoxin (oxidized) + 2 H+ + Adenosine 3',5'-bisphosphate + Sulfite  (cytosol)
   Genes: WP_071675870.1

11. Serine O-acetyltransferase, EC 2.3.1.30
   Acetyl-CoA + L-Serine <=> O-Acetyl-L-serine + Coenzyme A  (cytosol)
   Genes: WP_071674877.1

12. O-acetyl-L-serine sulfhydrylase, EC 2.5.1.47
   O-Acetyl-L-serine + Thiosulfate => Acetate + S-Sulfo-L-cysteine  (cytosol)
   Genes: WP_071674879.1

Genes: WP_071675453.1, WP_071674879.1, WP_071673413.1, WP_071674194.1, WP_071674963.1, WP_071673682.1, WP_071674388.1, WP_071674156.1, WP_071675245.1, WP_071673406.1, WP_071675412.1, WP_071673800.1, WP_071675956.1, WP_084667962.1, WP_071675870.1, WP_071676131.1, WP_071674877.1

Subsystem: Cysteine Metabolism